UMP biosynthesis via de novo pathway in Photobacterium aphoticum

Class: Pyrimidine metabolism. Proteins placed by automatic annotation (unreviewed entries).

Sub-pathway: (S)-dihydroorotate from bicarbonate
Step 1 of 3: carbamoyl-phosphate synthase (glutamine-hydrolyzing) (EC 6.3.5.5); glutaminase (EC 3.5.1.2). Genes: carA (ABT58_11020, A0A0J1JG86)
  hydrogencarbonate + L-glutamine + 2 ATP + H2O = carbamoyl phosphate + L-glutamate + 2 ADP + phosphate + 2 H(+) [RHEA:18633]
  L-glutamine + H2O = L-glutamate + NH4(+) [RHEA:15889]
Step 1 of 3: carbamoyl-phosphate synthase (glutamine-hydrolyzing) (EC 6.3.5.5); carbamoyl-phosphate synthase (ammonia) (EC 6.3.4.16). Genes: carB (ABT58_11015, A0A0J1GM07)
  hydrogencarbonate + L-glutamine + 2 ATP + H2O = carbamoyl phosphate + L-glutamate + 2 ADP + phosphate + 2 H(+) [RHEA:18633]
  hydrogencarbonate + NH4(+) + 2 ATP = carbamoyl phosphate + 2 ADP + phosphate + 2 H(+) [RHEA:18029]
Step 2 of 3: aspartate carbamoyltransferase (EC 2.1.3.2). Genes: pyrB (ABT58_22250, A0A090QXT5)
  carbamoyl phosphate + L-aspartate = N-carbamoyl-L-aspartate + phosphate + H(+) [RHEA:20013]
Step 3 of 3: dihydroorotase (EC 3.5.2.3). Genes: pyrC (ABT58_09755, A0A0J1JGW5)
  (S)-dihydroorotate + H2O = N-carbamoyl-L-aspartate + H(+) [RHEA:24296]

Sub-pathway: orotate from (S)-dihydroorotate (quinone route)
Step 1 of 1: dihydroorotate dehydrogenase (quinone) (EC 1.3.5.2). Genes: pyrD (ABT58_12570, A0A090QKY4)
  (S)-dihydroorotate + a quinone = orotate + a quinol [RHEA:30187]

Sub-pathway: UMP from orotate
Step 1 of 2: orotate phosphoribosyltransferase (EC 2.4.2.10). Genes: pyrE (ABT58_16535, A0A0J1GJ45)
  orotidine 5'-phosphate + diphosphate = orotate + 5-phospho-alpha-D-ribose 1-diphosphate [RHEA:10380]
Step 2 of 2: orotidine-5'-phosphate decarboxylase (EC 4.1.1.23). Genes: pyrF (ABT58_14755, A0A090QSN0)
  orotidine 5'-phosphate + H(+) = UMP + CO2 [RHEA:11596]
